# Caprolactam degradation - Paraburkholderia caribensis
KEGG pathway bcai00930
Organism: Paraburkholderia caribensis (Prokaryotes > Bacteria > Betaproteobacteria > Paraburkholderia)
The steps and any description are KEGG's general ones. This genome's genes are matched to them by orthology.
Class: Metabolism > Xenobiotics biodegradation and metabolism

[Reactions]
- epsilon-Caprolactone => 6-Hydroxyhexanoic acid. epsilon-Caprolactone + H2O <=> 6-Hydroxyhexanoic acid (R03751, EC 3.1.1.17, 3.1.1.83). Catalysed by gluconolactonase: K788_0001706, K788_0007678; epsilon-lactone hydrolase: K788_0005715, K788_0003961.
- 6-Hydroxyhexanoic acid => Adipate semialdehyde. 6-Hydroxyhexanoic acid + NADP+ <=> Adipate semialdehyde + NADPH + H+ (R05231, EC 1.1.1.2). Catalysed by alcohol dehydrogenase (NADP+): K788_0002987.
- Adipyl-CoA => 5-Carboxy-2-pentenoyl-CoA. Adipyl-CoA + FAD <=> 5-Carboxy-2-pentenoyl-CoA + FADH2 (R06943, EC 1.3.99.-). Catalysed by acyl-CoA dehydrogenase: K788_0005184.
- 5-Carboxy-2-pentenoyl-CoA => (3S)-3-Hydroxyadipyl-CoA. 5-Carboxy-2-pentenoyl-CoA + H2O <=> (3S)-3-Hydroxyadipyl-CoA (R06942, EC 4.2.1.17). Catalysed by enoyl-CoA hydratase: K788_0002681.
